Organism: Microcaecilia unicolor. Proteins placed by automatic annotation (unreviewed entries).

Member: cholesterol monooxygenase (side-chain-cleaving) (EC 1.14.15.6). Genes: CYP11A1 (A0A6P7WY86)
  6 reduced [adrenodoxin] + cholesterol + 3 O2 + 6 H(+) = 4-methylpentanal + pregnenolone + 6 oxidized [adrenodoxin] + 4 H2O [RHEA:35739]

Pathway: C21-steroid hormone metabolism (lipid metabolism) in Microcaecilia unicolor.
